Organism: Paenibacillus lycopersici. Proteins placed by automatic annotation (unreviewed entries).

Sub-pathway: chorismate from D-erythrose 4-phosphate and phosphoenolpyruvate
Step 2 of 7: 3-dehydroquinate synthase (EC 4.2.3.4). Genes: aroB (GXP70_11745, A0A6C0FYI6)
  7-phospho-2-dehydro-3-deoxy-D-arabino-heptonate = 3-dehydroquinate + phosphate [RHEA:21968]
Step 3 of 7: 3-dehydroquinate dehydratase (EC 4.2.1.10). Genes: aroQ (GXP70_11105, A0A6C0FYU9)
  3-dehydroquinate = 3-dehydroshikimate + H2O [RHEA:21096]
Step 4 of 7: shikimate dehydrogenase (NADP(+)) (EC 1.1.1.25); quinate/shikimate dehydrogenase [NAD(P)(+)] (EC 1.1.1.282); quinate/shikimate dehydrogenase (NAD(+)) (EC 1.1.1.24). Genes: aroE (GXP70_10000, A0A6C0FXM0)
  shikimate + NADP(+) = 3-dehydroshikimate + NADPH + H(+) [RHEA:17737]
  L-quinate + NAD(+) = 3-dehydroquinate + NADH + H(+) [RHEA:22364]
  shikimate + NAD(+) = 3-dehydroshikimate + NADH + H(+) [RHEA:17741]
Step 5 of 7: shikimate kinase (EC 2.7.1.71). Genes: aroK (GXP70_06735, A0A6C0FS41), aroK (GXP70_19120, A0A6C0G8B8)
  shikimate + ATP = 3-phosphoshikimate + ADP + H(+) [RHEA:13121]
Step 6 of 7: 3-phosphoshikimate 1-carboxyvinyltransferase (EC 2.5.1.19). Genes: aroA (GXP70_19115, A0A6C0G3D2)
  3-phosphoshikimate + phosphoenolpyruvate = 5-O-(1-carboxyvinyl)-3-phosphoshikimate + phosphate [RHEA:21256]
Step 7 of 7: chorismate synthase (EC 4.2.3.5). Genes: aroC (GXP70_01765, A0A6C0FTP9), aroC (GXP70_11740, A0A6C0G1W7)
  5-O-(1-carboxyvinyl)-3-phosphoshikimate = chorismate + phosphate [RHEA:21020]

Pathway: chorismate biosynthesis (metabolic intermediate biosynthesis) in Paenibacillus lycopersici.
